# Protein biosynthesis > mRNA quality control > NMD Nonsense-Mediated Decay > SMG1C protein kinase complex

Organism: Miscanthus sinensis
Source: MapMan bin assignment (PLAZA 5.0)

Protein biosynthesis > mRNA quality control > NMD Nonsense-Mediated Decay > SMG1C protein kinase complex > kinase component SMG1 (4):
- Misin01G078500
- Misin01G078600
- Misin02G076600
- Misin02G076700

Protein biosynthesis > mRNA quality control > NMD Nonsense-Mediated Decay > SMG1C protein kinase complex > component SMG8 (2):
Misin07G549400 Misin07G549000

Protein biosynthesis > mRNA quality control > NMD Nonsense-Mediated Decay > SMG1C protein kinase complex > component SMG9 (2):
- Misin19G013300
- Misin18G018800

Identifier: 17.3.2.2
Parent bin: Protein biosynthesis > mRNA quality control > NMD Nonsense-Mediated Decay
Child terms with annotated genes: Protein biosynthesis > mRNA quality control > NMD Nonsense-Mediated Decay > SMG1C protein kinase complex > kinase component SMG1 (4); Protein biosynthesis > mRNA quality control > NMD Nonsense-Mediated Decay > SMG1C protein kinase complex > component SMG8 (2); Protein biosynthesis > mRNA quality control > NMD Nonsense-Mediated Decay > SMG1C protein kinase complex > component SMG9 (2)
